1-deoxy-D-xylulose 5-phosphate biosynthesis in Psychrobacillus glaciei

Class: Metabolic intermediate biosynthesis. Proteins placed by automatic annotation (unreviewed entries).

Sub-pathway: 1-deoxy-D-xylulose 5-phosphate from D-glyceraldehyde 3-phosphate and pyruvate
Step 1 of 1: 1-deoxy-D-xylulose-5-phosphate synthase (EC 2.2.1.7). Genes: dxs (PB01_11515, A0A5J6ST03)
  D-glyceraldehyde 3-phosphate + pyruvate + H(+) = 1-deoxy-D-xylulose 5-phosphate + CO2 [RHEA:12605]
